Organism: Quercus lobata
Source: MapMan bin assignment (PLAZA 5.0)

Genes assigned to this bin (1):
- LOC115974590 (TCP-1/cpn60 chaperonin family protein)

MapMan bin: Cytoskeleton organisation > actin and tubulin folding > CCT chaperonin folding complex > subunit beta (CCT2)
Identifier: 20.3.1.2
Parent bin: Cytoskeleton organisation > actin and tubulin folding > CCT chaperonin folding complex
